Bacterial chemotaxis - Xanthomonas tesorieronis
KEGG pathway xts02030
Organism: Xanthomonas tesorieronis (Prokaryotes > Bacteria > other Gammaproteobacteria > Xanthomonas)
Projected from a reference pathway through KEGG orthologs, so not all of it need apply to this organism.
Only part of this genome's gene assignments is listed here.
Class: Cellular Processes > Cell motility

Chemotaxis is the process by which cells sense chemical gradients in their environment and then move towards more favorable conditions. In chemotaxis, events at the receptors control autophosphorylation of the CheA histidine kinase, and the phosphohistidine is the substrate for the response regulator CheY, which catalyzes the transfer of the phosphoryl group to a conserved aspartate. The resulting CheY-P can interact with the switch mechanism in the motor. This interaction causes a change in behavior, such as in direction or speed of rotation of flagella.

## Interactions and regulation (reference wiring, genes placed by orthology)
* AB3X08_07705 [cheA] activates AB3X08_12265 [cheBR] and AB3X08_11370 [cheV] by phosphorylation.
* AB3X08_12265 [cheBR] activates and inhibits AB3X08_11705 [mcp]/AB3X08_11755 [mcp] by demethylation.
* AB3X08_11705 [mcp]/AB3X08_11755 [mcp] activates AB3X08_07705 [cheA].
* cheD activates AB3X08_11705 [mcp]/AB3X08_11755 [mcp].
* AB3X08_12265 [cheBR] activates and inhibits AB3X08_11705 [mcp]/AB3X08_11755 [mcp] by methylation.
* The complex of fliN + fliM + fliG acts indirectly on motD/motB.

## Genes
* fliG (AB3X08_11550): flagellar motor switch protein FliG [K02410]
* fliM (AB3X08_11580): flagellar motor switch protein FliM [K02416]
* fliN (AB3X08_11585): flagellar motor switch protein FliN [K02417]
* motD (AB3X08_11665): chemotaxis protein MotB [K02557]
* motB (AB3X08_19115): chemotaxis protein MotB [K02557]
* AB3X08_11705: methyl-accepting chemotaxis protein [K03406]
* AB3X08_11755: methyl-accepting chemotaxis protein [K03406]
* AB3X08_07705: chemotaxis protein CheA [K03407; EC 2.7.13.3]
* cheD (AB3X08_11780): chemotaxis protein CheD [K03411; EC 3.5.1.44]
* AB3X08_11370: chemotaxis protein [K03415]
* AB3X08_12265: CheR family methyltransferase [K13924; EC 2.1.1.80, 3.1.1.61]
